Chorismate biosynthesis in Sporocytophaga myxococcoides

Class: Metabolic intermediate biosynthesis. Proteins placed by automatic annotation (unreviewed entries).

Sub-pathway: chorismate from D-erythrose 4-phosphate and phosphoenolpyruvate
Step 3 of 7: 3-dehydroquinate dehydratase (EC 4.2.1.10). Genes: aroQ (MYP_257, A0A098L8H0)
  3-dehydroquinate = 3-dehydroshikimate + H2O [RHEA:21096]
Step 5 of 7: shikimate kinase (EC 2.7.1.71). Genes: aroK (MYP_1373, A0A098LB50)
  shikimate + ATP = 3-phosphoshikimate + ADP + H(+) [RHEA:13121]
Step 6 of 7: 3-phosphoshikimate 1-carboxyvinyltransferase (EC 2.5.1.19). Genes: aroA (MYP_1440, A0A098LCK4)
  3-phosphoshikimate + phosphoenolpyruvate = 5-O-(1-carboxyvinyl)-3-phosphoshikimate + phosphate [RHEA:21256]
Step 7 of 7: chorismate synthase (EC 4.2.3.5). Genes: aroC (MYP_4554, A0A098LLG9)
  5-O-(1-carboxyvinyl)-3-phosphoshikimate = chorismate + phosphate [RHEA:21020]
